Fatty acid oxidation in Haemonchus contortus (part 1 of 2)
Subsystem of Haecon_GEMv0.2 (haecon-GEM), a genome-scale metabolic model of Haemonchus contortus. It holds 338 reactions and 32 genes.

1. Transport into the Mitochondria (Carnitine)
   ocosatetraenoylcarnitine [cytosol] <-> ocosatetraenoylcarnitine [mitochondria]
   Genes: V3C99_009636

2. Aldehyde Dehydrogenase (Pristanal, NAD)
   H2O + NAD+ + 2(S)-pristanal -> 2 H+ + NADH + (2S)-pristanic acid  (cytosol)
   Genes: V3C99_016653
   Evidence: PMID 11591435, 8528251

3. Transport into the Mitochondria (Carnitine)
   eicosanoylcarnitine [cytosol] <-> eicosanoylcarnitine [mitochondria]
   Genes: V3C99_009636

4. C160 Transport into the Mitochondria
   L-palmitoylcarnitine [cytosol] <-> L-palmitoylcarnitine [mitochondria]
   Genes: V3C99_009636
   Evidence: PMID 14598172

5. C161 Transport into the Mitochondria, EC 2.3.1.21
   palmitoleoyl-carnitine [cytosol] <-> palmitoleoyl-carnitine [mitochondria]
   Genes: V3C99_009636

6. C180 Transport into the Mitochondria
   stearoylcarnitine [cytosol] <-> stearoylcarnitine [mitochondria]
   Genes: V3C99_009636
   Evidence: PMID 14598172

7. Arachidonic Acid Transport into the Mitochondria
   arachidonyl-carnitine [cytosol] <-> arachidonyl-carnitine [mitochondria]
   Genes: V3C99_009636
   Evidence: PMID 14598172

8. C226 Transport into the Mitochondria
   docosahexaenoylcarnitine [cytosol] <-> docosahexaenoylcarnitine [mitochondria]
   Evidence: PMID 14598172

9. Transport into the Mitochondria (Carnitine)
   (7Z,10Z,13Z,16Z,19Z)-docosapentaenoylcarnitine [cytosol] <-> (7Z,10Z,13Z,16Z,19Z)-docosapentaenoylcarnitine [mitochondria]
   Genes: V3C99_009636

10. Transport into the Mitochondria (Carnitine), EC 3.5.4.12
   (4Z,7Z,10Z,13Z,16Z)-docosapentaenoylcarnitine [cytosol] <-> (4Z,7Z,10Z,13Z,16Z)-docosapentaenoylcarnitine [mitochondria]
   Genes: V3C99_009636

11. Transport into the Mitochondria (Carnitine)
   eicosatrienoylcarnitine [cytosol] <-> eicosatrienoylcarnitine [mitochondria]
   Genes: V3C99_009636

12. Transport of 2, 6 Dimethylheptanoyl Carnitine, Mitochondrial, EC 2.5.1.1
   2,6-dimethylheptanoyl-carnitine [cytosol] <-> 2,6-dimethylheptanoyl-carnitine [mitochondria]

13. 4, 8 Dimethylnonanoyl Carnitine Transport, Mitochondrial, EC 2.3.1.21
   4,8-dimethylnonanoylcarnitine [cytosol] <-> 4,8-dimethylnonanoylcarnitine [mitochondria]
   Evidence: PMID 9299016, 9819701

14. Transport of 8Z,11Z,14Z,17Z-Eicosatetraenoylcarnitine, Mitochondrial
   (8Z,11Z,14Z,17Z)-eicosatetraenoylcarnitine [cytosol] <-> (8Z,11Z,14Z,17Z)-eicosatetraenoylcarnitine [mitochondria]
   Genes: V3C99_009636

15. Fatty-Acyl-Acp Hydrolase, EC 3.1.2.14
   H2O + Linoleic Acid ACP (All Cis) <-> [ACP] + H+ + linoleate  (cytosol)
   Evidence: PMID 9159116

16. Fatty-Acyl-Acp Hydrolase, EC 3.1.2.14
   H2O + Linoelaidic Acid ACP (All Trans) <-> (6Z,9Z)-octadecadienoic acid + [ACP] + H+  (cytosol)
   Evidence: PMID 9159116

17. Fatty-Acid- Coenzyme A Ligase, EC 6.2.1.3
   ATP + CoA + elaidate -> (2E)-octadecenoyl-CoA + AMP + PPi  (cytosol)
   Genes: V3C99_002871
   Evidence: PMID 15292367

18. Carnitine O-Palmitoyltransferase, EC 2.3.1.21
   (2E)-octadecenoyl-CoA + L-carnitine <-> (9E)-octadecenoylcarnitine + CoA  (cytosol)
   Genes: V3C99_010763

19. Transport of (9E)-Octadecenoylcarnitine, Mitochondrial, EC 2.3.1.21
   (9E)-octadecenoylcarnitine [cytosol] <-> (9E)-octadecenoylcarnitine [mitochondria]
   Genes: V3C99_009636

20. Beta Oxidation of Long Chain Fatty Acid, EC 4.2.1.74
   5 CoA + 2 FAD + gamma-linolenoyl-CoA + 5 H2O + 5 NAD+ -> 5 acetyl-CoA + 2 FADH2 + 5 H+ + 5 NADH + octanoyl-CoA  (peroxisome)
   Genes: (V3C99_000507 and V3C99_009513 and V3C99_011642) or (V3C99_000507 and V3C99_009513)

21. Acetyl Coenzyme A C-Acyltransferase, EC 2.3.1.16
   3-oxo-all-cis-6,9,12,15,18-tetracosapentaenoyl-CoA + CoA + 2 H+ <-> acetyl-CoA + (7Z,10Z,13Z,16Z)-docosatetraenoyl-CoA  (peroxisome)
   Genes: V3C99_000507
   Evidence: PMID 11734209

22. Beta Oxidation of Long Chain Fatty Acid, EC 4.2.1.74
   CoA + FAD + H2O + NAD+ + (7Z,10Z,13Z,16Z)-docosatetraenoyl-CoA -> acetyl-CoA + arachidonyl-CoA + FADH2 + H+ + NADH  (peroxisome)
   Genes: (V3C99_000507 and V3C99_009513 and V3C99_011642) or (V3C99_000507 and V3C99_009513)

23. Palmitoyl Coenzyme A:L-Carnitine O-Palmitoyltransferase, EC 2.3.1.21
   arachidonyl-CoA + L-carnitine -> CoA + arachidonyl-carnitine  (peroxisome)
   Genes: V3C99_010763
   Evidence: PMID 1735445, 1988962, 2355017, 6361812, 7892212

24. Peroxisomal Acyl Coenzyme A Thioesterase, EC 4.1.1.65
   H2O + (7Z,10Z,13Z,16Z)-docosatetraenoyl-CoA -> CoA + H+ + adrenic acid  (peroxisome)
   Genes: V3C99_017659
   Evidence: PMID 10944470

25. Fatty Acid Beta Oxidation (C8->C6), Peroxisomal
   CoA + FAD + H2O + NAD+ + octanoyl-CoA -> acetyl-CoA + FADH2 + H+ + hexanoyl-CoA + NADH  (peroxisome)
   Genes: V3C99_000507 and V3C99_009513 and V3C99_011642
   Evidence: PMID 11411544

26. Fatty Acid Beta Oxidation (C6->C4), Peroxisomal
   CoA + FAD + H2O + hexanoyl-CoA + NAD+ -> acetyl-CoA + butyryl-CoA + FADH2 + H+ + NADH  (peroxisome)
   Genes: V3C99_000507 and V3C99_009513 and V3C99_011642
   Evidence: PMID 11356164

27. Beta Oxidation of Long Chain Fatty Acid, EC 4.2.1.74
   (4Z,7Z,10Z,13Z,16Z,19Z)-docosahexaenoyl-CoA + CoA + H2O + NAD+ -> (5Z,8Z,11Z,14Z,17Z)-eicosapentaenoyl-CoA + acetyl-CoA + H+ + NADH  (mitochondria)
   Genes: (V3C99_001197 and V3C99_002456 and V3C99_005832 and V3C99_011015) or (V3C99_001197 and V3C99_002456 and V3C99_005832 and V3C99_011015 and V3C99_013502) or (V3C99_002456 and V3C99_005832 and V3C99_011015 and V3C99_013637) or (V3C99_002456 and V3C99_005832 and V3C99_011015 and V3C99_013502 and V3C99_013637)
   Evidence: PMID 2565344, 3035565

28. Acetyl Coenzyme A C-Acyltransferase, EC 2.3.1.16
   CoA + 3-Oxo-Cis-8-Tetradecenoyl Coenzyme A <-> acetyl-CoA + Cis-6-Dodecenoyl Coenzyme A  (mitochondria)
   Genes: V3C99_000507 or V3C99_002456 or V3C99_005832
   Evidence: PMID 10407780, 7775433

29. Acyl Coenzyme A Oxidase, EC 1.3.3.6
   O2 + Cis-6-Dodecenoyl Coenzyme A -> H2O2 + trans,cis-lauro-2,6-dienoyl-CoA  (mitochondria)
   Genes: V3C99_009513
   Evidence: PMID 11356164, 7775433

30. Beta Oxidation of Long Chain Fatty Acid, EC 4.2.1.74
   (15Z)-tetracosenoyl-CoA + 3 CoA + 3 FAD + 3 H2O + 3 NAD+ -> 3 acetyl-CoA + 3 FADH2 + 3 H+ + 3 NADH + oleoyl-CoA  (peroxisome)
   Genes: (V3C99_000507 and V3C99_009513 and V3C99_011642) or (V3C99_000507 and V3C99_009513)

31. Beta Oxidation of Long Chain Fatty Acid, EC 4.2.1.74
   (9Z,12Z,15Z,18Z)-tetracosatetraenoyl-CoA + CoA + FAD + H2O + NAD+ -> acetyl-CoA + FADH2 + H+ + NADH + (7Z,10Z,13Z,16Z)-docosatetraenoyl-CoA  (peroxisome)
   Genes: (V3C99_000507 and V3C99_009513 and V3C99_011642) or (V3C99_000507 and V3C99_009513)

32. Beta Oxidation of Long Chain Fatty Acid, EC 4.2.1.74
   (9Z,12Z,15Z,18Z,21Z)-tetracosapentaenoyl-CoA + CoA + FAD + H2O + NAD+ -> acetyl-CoA + FADH2 + H+ + NADH + (7Z,10Z,13Z,16Z,19Z)-docosapentaenoyl-CoA  (peroxisome)
   Genes: (V3C99_000507 and V3C99_009513 and V3C99_011642) or (V3C99_000507 and V3C99_009513)

33. Beta Oxidation of Long Chain Fatty Acid, EC 4.2.1.74
   (6Z,9Z,12Z,15Z,18Z)-tetracosapentaenoyl-CoA + CoA + FAD + H2O + NAD+ -> (4Z,7Z,10Z,13Z,16Z)-docosapentaenoyl-CoA + acetyl-CoA + FADH2 + H+ + NADH  (peroxisome)
   Genes: (V3C99_000507 and V3C99_009513 and V3C99_011642) or (V3C99_000507 and V3C99_009513)

34. Beta Oxidation of Long Chain Fatty Acid, EC 4.2.1.74
   (4Z,7Z,10Z,13Z,16Z)-docosapentaenoyl-CoA + CoA + FAD + H2O + NAD+ -> acetyl-CoA + FADH2 + H+ + NADH + (5Z,8Z,11Z,14Z,17Z)-eicosapentaenoyl-CoA  (peroxisome)
   Genes: (V3C99_000507 and V3C99_009513 and V3C99_011642) or (V3C99_000507 and V3C99_009513)

35. Beta Oxidation of Long Chain Fatty Acid, EC 4.2.1.74
   CoA + H2O + NAD+ + (5Z,8Z,11Z,14Z,17Z)-eicosapentaenoyl-CoA -> acetyl-CoA + H+ + NADH + (6Z,9Z,12Z,15Z)-octadecatetraenoyl-CoA  (peroxisome)
   Genes: (V3C99_000507 and V3C99_009513) or (V3C99_000507 and V3C99_009513 and V3C99_011642)

36. Beta Oxidation of Long Chain Fatty Acid, EC 4.2.1.74
   5 CoA + FAD + 5 H2O + 5 NAD+ + (6Z,9Z,12Z,15Z)-octadecatetraenoyl-CoA -> 5 acetyl-CoA + FADH2 + 5 H+ + 5 NADH + octanoyl-CoA  (peroxisome)
   Genes: (V3C99_000507 and V3C99_009513 and V3C99_011642) or (V3C99_000507 and V3C99_009513)

37. Fatty Acid Beta Oxidation (C18:4->C16:4), Peroxisomal
   CoA + FAD + H2O + NAD+ + (6Z,9Z,12Z,15Z)-octadecatetraenoyl-CoA -> acetyl-CoA + FADH2 + H+ + NADH + 4,7,10,13-Hexadecatetraenoyl Coenzyme A  (peroxisome)
   Genes: V3C99_000507 and V3C99_009513 and V3C99_011642
   Evidence: PMID 20558530

38. Fatty Acid Beta Oxidation (C16:4->C16:5), Peroxisomal
   FAD + 4,7,10,13-Hexadecatetraenoyl Coenzyme A -> FADH2 + 2,4,7,10,13-Hexadecapentaenoyl Coenzyme A  (peroxisome)
   Genes: V3C99_009513
   Evidence: PMID 18536048, 17458872

39. Fatty Acid Beta Oxidation (C22:5->C22:6), Peroxisomal
   (4Z,7Z,10Z,13Z,16Z)-docosapentaenoyl-CoA + FAD -> FADH2 + 2,4,7,10,13,16-Docosahexenoyl Coenzyme A  (peroxisome)
   Genes: V3C99_009513
   Evidence: PMID 18536048, 17458872

40. Beta Oxidation of Long Chain Fatty Acid, EC 4.2.1.74
   (6Z,9Z,12Z,15Z,18Z,21Z)-tetracosahexaenoyl-CoA + CoA + FAD + H2O + NAD+ -> (4Z,7Z,10Z,13Z,16Z,19Z)-docosahexaenoyl-CoA + acetyl-CoA + FADH2 + H+ + NADH  (peroxisome)
   Genes: (V3C99_000507 and V3C99_009513 and V3C99_011642) or (V3C99_000507 and V3C99_009513)

41. Beta Oxidation of Long Chain Fatty Acid, EC 4.2.1.74
   (4Z,7Z,10Z,13Z,16Z,19Z)-docosahexaenoyl-CoA + CoA + H2O + NAD+ -> acetyl-CoA + H+ + NADH + (5Z,8Z,11Z,14Z,17Z)-eicosapentaenoyl-CoA  (peroxisome)
   Genes: (V3C99_000507 and V3C99_009513 and V3C99_011642) or (V3C99_000507 and V3C99_009513)

42. Beta Oxidation of Long Chain Fatty Acid, EC 4.2.1.74
   CoA + FAD + H2O + hexacosanoyl-CoA + NAD+ -> acetyl-CoA + FADH2 + H+ + NADH + tetracosanoyl-CoA  (peroxisome)
   Genes: (V3C99_000507 and V3C99_009513 and V3C99_011642) or (V3C99_000507 and V3C99_009513)

43. Beta Oxidation of Long Chain Fatty Acid, EC 4.2.1.74
   2 CoA + 2 FAD + 2 H2O + 2 NAD+ + tetracosanoyl-CoA -> 2 acetyl-CoA + eicosanoyl-CoA + 2 FADH2 + 2 H+ + 2 NADH  (peroxisome)
   Genes: (V3C99_000507 and V3C99_009513 and V3C99_011642) or (V3C99_000507 and V3C99_009513)

44. Beta Oxidation of Long Chain Fatty Acid, EC 4.2.1.74
   CoA + eicosanoyl-CoA + FAD + H2O + NAD+ -> acetyl-CoA + FADH2 + H+ + NADH + stearoyl-CoA  (peroxisome)
   Genes: (V3C99_000507 and V3C99_009513 and V3C99_011642) or (V3C99_000507 and V3C99_009513)

45. Beta Oxidation of Long Chain Fatty Acid, EC 2.3.1.16
   CoA + FAD + H2O + NAD+ + stearoyl-CoA -> acetyl-CoA + FADH2 + H+ + NADH + palmitoyl-CoA  (peroxisome)
   Genes: (V3C99_000507 and V3C99_009513 and V3C99_011642) or (V3C99_000507 and V3C99_009513)

46. Beta Oxidation of Long Chain Fatty Acid, EC 4.2.1.74
   4 CoA + 4 FAD + 4 H2O + 4 NAD+ + palmitoyl-CoA -> 4 acetyl-CoA + 4 FADH2 + 4 H+ + 4 NADH + octanoyl-CoA  (peroxisome)
   Genes: (V3C99_000507 and V3C99_009513 and V3C99_011642) or (V3C99_000507 and V3C99_009513)

47. Palmitoyl Coenzyme A:L-Carnitine O-Palmitoyltransferase, EC 2.3.1.21
   L-carnitine + palmitoyl-CoA <-> CoA + L-palmitoylcarnitine  (peroxisome)
   Genes: V3C99_010763
   Evidence: PMID 1735445, 1988962, 2355017, 6361812, 7892212

48. Fatty Acid Beta Oxidation (C16->C14), Peroxisomal
   CoA + FAD + H2O + NAD+ + palmitoyl-CoA -> acetyl-CoA + FADH2 + H+ + myristoyl-CoA + NADH  (peroxisome)
   Genes: V3C99_000507 and V3C99_009513 and V3C99_011642
   Evidence: PMID 11411544, 7876265

49. Fatty Acid Beta Oxidation (C14->C12), Peroxisomal
   CoA + FAD + H2O + myristoyl-CoA + NAD+ -> acetyl-CoA + FADH2 + H+ + lauroyl-CoA + NADH  (peroxisome)
   Genes: V3C99_000507 and V3C99_009513 and V3C99_011642
   Evidence: PMID 11411544

50. Fatty Acid Beta Oxidation (C12->C10), Peroxisomal
   CoA + FAD + H2O + lauroyl-CoA + NAD+ -> acetyl-CoA + decanoyl-CoA + FADH2 + H+ + NADH  (peroxisome)
   Genes: V3C99_000507 and V3C99_009513 and V3C99_011642
   Evidence: PMID 11411544

51. Fatty Acid Beta Oxidation (C10->C8), Peroxisomal
   CoA + decanoyl-CoA + FAD + H2O + NAD+ -> acetyl-CoA + FADH2 + H+ + NADH + octanoyl-CoA  (peroxisome)
   Genes: V3C99_000507 and V3C99_009513 and V3C99_011642
   Evidence: PMID 11411544

52. Fatty Acid Beta Oxidation (C24->C22), Peroxisomal
   CoA + FAD + H2O + NAD+ + tetracosanoyl-CoA -> acetyl-CoA + docosanoyl-CoA + FADH2 + H+ + NADH  (peroxisome)
   Genes: V3C99_000507 and V3C99_009513 and V3C99_011642
   Evidence: PMID 2117919

53. Fatty Acid Beta Oxidation (C22->C20), Peroxisomal
   CoA + docosanoyl-CoA + FAD + H2O + NAD+ -> acetyl-CoA + eicosanoyl-CoA + FADH2 + H+ + NADH  (peroxisome)
   Genes: V3C99_000507 and V3C99_009513 and V3C99_011642
   Evidence: PMID 11124748

54. Transport into the Mitochondria (Carnitine)
   hexacosanoylcarnitine [cytosol] <-> hexacosanoylcarnitine [mitochondria]
   Genes: V3C99_009636

55. Heptadecanoate Transport into the Mitochondria, EC 1.1.1.88
   heptadecanoylcarnitine [cytosol] <-> heptadecanoylcarnitine [mitochondria]
   Genes: V3C99_009636
   Evidence: PMID 14598172

56. Transport into the Mitochondria (Carnitine)
   tetracosanoylcarnitine [cytosol] <-> tetracosanoylcarnitine [mitochondria]
   Genes: V3C99_009636

57. Transport into the Mitochondria (Carnitine), EC 4.4.1.5
   (6Z,9Z)-octadecadienoylcarnitine [cytosol] <-> (6Z,9Z)-octadecadienoylcarnitine [mitochondria]
   Genes: V3C99_009636

58. Transport into the Mitochondria (Carnitine)
   linoleic-carnitine [cytosol] <-> linoleic-carnitine [mitochondria]
   Genes: V3C99_009636

59. Transport into the Mitochondria (Carnitine)
   gamma-linolenoylcarnitine [cytosol] <-> gamma-linolenoylcarnitine [mitochondria]
   Genes: V3C99_009636

60. Malonyl Coenzyme A-Acp Transacylase, Mitochondrial, EC 2.3.1.39
   malonyl-CoA + [ACP] <-> CoA + malonyl-[ACP]  (mitochondria)
   Genes: V3C99_012063
   Evidence: PMID 12882974

61. Transport into the Mitochondria (Carnitine), EC 1.14.13.39
   (15Z)-tetracosenoylcarnitine [cytosol] <-> (15Z)-tetracosenoylcarnitine [mitochondria]
   Genes: V3C99_009636

62. Transport into the Cytosol from Peroxisome (Carnitine)
   O-propanoylcarnitine [peroxisome] -> O-propanoylcarnitine [cytosol]
   Evidence: PMID 7654220

63. Transport into the Mitochondria from Cytosol (Carnitine)
   O-propanoylcarnitine [cytosol] <-> O-propanoylcarnitine [mitochondria]
   Genes: V3C99_009636
   Evidence: PMID 7654220

64. Peroxisomal Lumped Long Chain Fatty Acid Oxidation, EC 3.1.4.17
   3 CoA + 2 FAD + 3 H2O + 3 NAD+ + Pristanoyl Coenzyme A -> acetyl-CoA + 2 FADH2 + 5 H+ + 3 NADH + 2 propanoyl-CoA + 4,8-Dimethylnonanoyl Coenzyme A  (peroxisome)
   Genes: V3C99_000507 and V3C99_007326 and V3C99_011642
   Evidence: PMID 11591435, 12814641, 15599942, 1679347, 7487879, 8188243

65. Carnitine Dimethyl Nonanoyl Transferase, Revsible, Peroxisomal, EC 2.3.1.7
   L-carnitine + 4,8-Dimethylnonanoyl Coenzyme A <-> CoA + 4,8-dimethylnonanoylcarnitine  (peroxisome)
   Genes: V3C99_013759
   Evidence: PMID 15464416, 7829107

66. Pentadecanoate Transport into the Mitochondria, EC 4.2.1.17
   pentadecanoylcarnitine [cytosol] <-> pentadecanoylcarnitine [mitochondria]
   Genes: V3C99_009636
   Evidence: PMID 14598172

67. Peroxisomal Acyl Coenzyme A Thioesterase
   H2O + Pristanoyl Coenzyme A -> CoA + H+ + (2S)-pristanic acid  (peroxisome)
   Genes: V3C99_017659
   Evidence: PMID 10944470

68. Long-Chain-Aldehyde Dehydrogenase, EC 1.2.1.48
   2(S)-pristanal + H2O + NAD+ <-> 2 H+ + NADH + (2S)-pristanic acid  (peroxisome)
   Genes: V3C99_016653
   Evidence: PMID 11356164, 9662422

69. Long-Chain-Fatty-Acid- Coenzyme A Ligase, EC 6.2.1.3
   ATP + CoA + (2S)-pristanic acid -> (2S)-pristanoyl-CoA + AMP + PPi  (peroxisome)
   Genes: V3C99_002871 or V3C99_017659 or V3C99_019229
   Evidence: PMID 11060359, 11356164

70. Peroxisomal Acyl Coenzyme A Thioesterase
   H2O + (3R)-phytanoyl-CoA -> CoA + H+ + (3R)-phytanic acid  (peroxisome)
   Genes: V3C99_017659
   Evidence: PMID 10944470

71. Transport into the Mitochondria (Carnitine), EC 2.4.99.7
   (6Z,9Z,12Z,15Z)-octadecatetraenoylcarnitine [cytosol] <-> (6Z,9Z,12Z,15Z)-octadecatetraenoylcarnitine [mitochondria]
   Genes: V3C99_009636

72. Transport into the Mitochondria (Carnitine)
   (9Z,12Z,15Z,18Z,21Z)-tetracosapentaenoylcarnitine [cytosol] <-> (9Z,12Z,15Z,18Z,21Z)-tetracosapentaenoylcarnitine [mitochondria]
   Genes: V3C99_009636

73. Transport into the Mitochondria (Carnitine), EC 3.6.1.15
   (6Z,9Z,12Z,15Z,18Z)-tetracosapentaenoylcarnitine [cytosol] <-> (6Z,9Z,12Z,15Z,18Z)-tetracosapentaenoylcarnitine [mitochondria]
   Genes: V3C99_009636

74. Transport into the Mitochondria (Carnitine)
   (9Z,12Z,15Z,18Z)-tetracosatetraenoylcarnitine [cytosol] <-> (9Z,12Z,15Z,18Z)-tetracosatetraenoylcarnitine [mitochondria]
   Genes: V3C99_009636

75. Transport into the Mitochondria (Carnitine), EC 1.11.1.7
   (5Z,8Z,11Z,14Z,17Z)-eicosapentaenoylcarnitine [cytosol] <-> (5Z,8Z,11Z,14Z,17Z)-eicosapentaenoylcarnitine [mitochondria]
   Genes: V3C99_009636

76. Transport into the Mitochondria (Carnitine), EC 2.7.1.28
   tetradecenoylcarnitine(5) [cytosol] <-> tetradecenoylcarnitine(5) [mitochondria]
   Genes: V3C99_009636

77. Trans-Hexadec-2-Enoyl Coenzyme A Reductase, EC 1.3.1.38
   NADP+ + palmitoyl-CoA <-> (2E)-hexadecenoyl-CoA + H+ + NADPH  (mitochondria)
   Genes: V3C99_011065
   Evidence: PMID 12654921

78. Trans-Oct-2-Enoyl Coenzyme A Reductase, EC 1.3.1.38
   NADP+ + octanoyl-CoA <-> (2E)-octenoyl-CoA + H+ + NADPH  (mitochondria)
   Genes: V3C99_011065
   Evidence: PMID 12654921

79. Trans-Hex-2-Enoyl Coenzyme A Reductase, EC 1.3.1.38
   (2E)-hexenoyl-CoA + H+ + NADPH <-> hexanoyl-CoA + NADP+  (mitochondria)
   Genes: V3C99_011065
   Evidence: PMID 12654921

80. Long-Chain-Fatty-Acid---Coa Ligase, EC 6.2.1.3
   ATP + CoA + palmitolate -> AMP + PPi + (2E)-hexadecenoyl-CoA  (endoplasmic reticulum)
   Genes: V3C99_002871 or V3C99_019229
   Evidence: PMID 8584017

81. Long-Chain-Fatty-Acid---Coa Ligase, EC 6.2.1.3
   ATP + CoA + palmitolate -> AMP + PPi + (2E)-hexadecenoyl-CoA  (cytosol)
   Genes: V3C99_002871 or V3C99_019229
   Evidence: PMID 8584017

82. Carnitine O-Palmitoyltransferase, EC 2.3.1.21
   L-carnitine + (2E)-hexadecenoyl-CoA <-> CoA + hexadecenoylcarnitine(9)  (cytosol)
   Genes: V3C99_010763

83. C161 Transport into the Mitochondria, EC 2.3.1.21
   hexadecenoylcarnitine(9) [cytosol] <-> hexadecenoylcarnitine(9) [mitochondria]
   Genes: V3C99_009636

84. Long-Chain-Fatty-Acid---Coa Ligase, EC 6.2.1.3
   ATP + CoA + 8 H+ + stearidonic acid -> AMP + PPi + stearoyl-CoA  (endoplasmic reticulum)
   Genes: V3C99_002871 or V3C99_019229
   Evidence: PMID 8584017

85. Long-Chain-Fatty-Acid---Coa Ligase, EC 6.2.1.3
   ATP + CoA + linolenate -> AMP + gamma-linolenoyl-CoA + PPi  (endoplasmic reticulum)
   Genes: V3C99_002871 or V3C99_019229
   Evidence: PMID 8584017

86. MAR03393, EC 3.3.2.9
   gamma-linolenoyl-CoA + H+ + malonyl-CoA -> CO2 + CoA + 3-oxo-dihomo-gamma-linolenoyl-CoA  (endoplasmic reticulum)
   Genes: V3C99_007688
   Evidence: PMID 10970790

87. Active Transport
   L-carnitine [mitochondria] + propanoyl-CoA [cytosol] <-> L-carnitine [cytosol] + propanoyl-CoA [mitochondria]
   Evidence: PMID 12133002, 4475632, 5810070

88. Transport of Octadecenoyl Coenzyme A into Mitochondrial Matrix, EC 2.3.1.21
   L-carnitine + oleoyl-CoA <-> CoA + octadecenoylcarnitine(5)  (cytosol)
   Genes: V3C99_010763
   Evidence: PMID 1988962

89. C181 Transport into the Mitochondria, EC 2.3.1.21
   octadecenoylcarnitine(5) [cytosol] <-> octadecenoylcarnitine(5) [mitochondria]
   Genes: V3C99_009636
   Evidence: PMID 14598172

90. Carnitine O-Palmitoyltransferase, EC 2.3.1.21
   L-carnitine + linolenoyl-CoA <-> CoA + Alpha-Linolenyl Carnitine  (cytosol)
   Genes: V3C99_010763

91. Transport into the Mitochondria (Carnitine)
   Alpha-Linolenyl Carnitine [cytosol] <-> Alpha-Linolenyl Carnitine [mitochondria]
   Genes: V3C99_009636

92. Production of Decanoylcarnitine
   decanoyl-CoA + L-carnitine <-> CoA + Decanoyl Carnitine  (cytosol)
   Genes: V3C99_010763
   Evidence: PMID 18767270, 18075239

93. Production of Decenoylcarnitine
   L-carnitine + Decenoyl Coenzyme A <-> CoA + Decenoyl Carnitine  (cytosol)
   Genes: V3C99_010763
   Evidence: PMID 7551818

94. Production of Decadienoylcarnitine
   L-carnitine + Decadienoyl Coenzyme A <-> CoA + Decadienoyl Carnitine  (cytosol)
   Genes: V3C99_010763
   Evidence: PMID 19578400

95. Production of Sebacoylcarnitine
   L-carnitine + Sebacoyl Coenzyme A <-> CoA + Sebacoyl Carnitine  (cytosol)
   Genes: V3C99_010763
   Evidence: PMID 20173117

96. Transport of Sebacoyl Carnitine into Cytosol
   Sebacoyl Carnitine [peroxisome] <-> Sebacoyl Carnitine [cytosol]
   Genes: V3C99_009636
   Evidence: PMID 18264800, 11001805, 10486279, 11257506

97. Production of 3-Ohdecanoylcarnitinec
   L-carnitine + (S)-hydroxydecanoyl-CoA <-> CoA + 3-Hydroxydecanoylcarnitine  (cytosol)
   Genes: V3C99_010763
   Evidence: PMID 10657396, 15794660

98. Production of Dodecenoylcarnitine
   L-carnitine + (2E)-dodecenoyl-CoA <-> CoA + Dodecenoyl Carnitine  (cytosol)
   Genes: V3C99_010763
   Evidence: PMID 18678604

99. Production of 3-Ohdodecanoylcarnitinec
   L-carnitine + (S)-3-hydroxydodecanoyl-CoA <-> CoA + 3-Hydroxydodecanoylcarnitine  (cytosol)
   Genes: V3C99_010763
   Evidence: PMID 10657396, 15794660

100. Production of Tetradecenoylcarnitine
   L-carnitine + Tetradecenoyl Coenzyme A <-> CoA + Tetradecenoyl Carnitine  (cytosol)
   Genes: V3C99_010763
   Evidence: PMID 19327992, 18670371, 15466478, 11433098

101. Production of 3-Hydroxytetradecenoyl Carnitine
   L-carnitine + 3-Hydroxy Tetradecenoyl-7 Coenzyme A <-> CoA + 3-Hydroxy Tetradecenoyl-7-Carnitine  (cytosol)
   Genes: V3C99_010763
   Evidence: PMID 21281499

102. Production of Tetradecadienoylcarnitine
   L-carnitine + Tetradecadienoyl Coenzyme A <-> CoA + Tetradecadienoyl Carnitine  (cytosol)
   Genes: V3C99_010763
   Evidence: PMID 11433098

103. Production of 3-Hydroxytetradeca Dienoyl Carnitine
   L-carnitine + 3-Hydroxy Trans5,8Tetradecadienoyl Coenzyme A <-> CoA + 3-Hydroxy Trans5,8Tetradecadienoyl Carnitine  (cytosol)
   Genes: V3C99_010763
   Evidence: PMID 21281499

104. Production of 3-Hydroxytetradecanoylcarnitine
   L-carnitine + (S)-3-hydroxytetradecanoyl-CoA <-> CoA + 3-Hydroxy-Tetradecanoyl Carnitine  (cytosol)
   Genes: V3C99_010763
   Evidence: PMID 15896654

105. Production of 3-Hydroxyhexadecenoylcarnitine
   L-carnitine + 3-Hydroxyhexadecenoyl Coenzyme A <-> CoA + 3-Hydroxyhexadecenoylcarnitine  (cytosol)
   Genes: V3C99_010763
   Evidence: PMID 15794660

106. Production of 3-Hydroxy Hexadecadienoyl Carnitine
   L-carnitine + 3-Hydroxy Trans7,10-Hexadecadienoyl Coenzyme A <-> CoA + 3-Hydroxy Trans7,10-Hexadecadienoyl Carnitine  (cytosol)
   Genes: V3C99_010763
   Evidence: PMID 21281499

107. Production of Hexadecanedioylcarnitine
   L-carnitine + Hexadecanedioyl Coenzyme A <-> CoA + Hexadecanedioic Acid Mono-L-Carnitine Ester  (cytosol)
   Genes: V3C99_010763
   Evidence: PMID 20173117
   Note: Journal of lipid research vol 15(1974)

108. Production of 3-Hydroxyhexadecanoylcarnitinec
   L-carnitine + 3-Hydroxyhexadecanoyl Coenzyme A <-> CoA + 3-Hydroxyhexadecanoylcarnitine  (cytosol)
   Genes: V3C99_010763
   Evidence: PMID 15794660

109. Production of 3-Hydroxyoctadecenoylcarnitinec
   L-carnitine + 3-Hydroxyoctadecenoyl Coenzyme A <-> CoA + 3-Hydroxy-Octadecenoyl Carnitine  (cytosol)
   Genes: V3C99_010763
   Evidence: PMID 15794660

110. Production of 3-Hydroxyoctadecadienoylcarnitine
   L-carnitine + 3-Hydroxyoctadecadienoyl Coenzyme A <-> CoA + 3-Hydroxyoctadecadienoylcarnitine  (cytosol)
   Genes: V3C99_010763
   Evidence: PMID 15794660

111. Production of 3-Hydroxyoctadecanoylcarnitine
   L-carnitine + (S)-3-Hydroxyoctadecanoyl Coenzyme A <-> CoA + 3-Hydroxyoctadecanoyl Carnitine  (cytosol)
   Genes: V3C99_010763
   Evidence: PMID 7977144

112. Production of 3-Hydroxybytyryl Carnitinec
   L-carnitine + (R)-3-hydroxybutanoyl-CoA <-> CoA + 3-Hydroxy Butyryl Carnitine  (cytosol)
   Genes: V3C99_010763
   Evidence: PMID 17442642

113. Production of Isovalerylcarnitine
   L-carnitine + isovaleryl-CoA <-> CoA + Isovaleryl Carnitine  (cytosol)
   Genes: V3C99_010763
   Evidence: PMID 20807522, 20591710

114. Production of Tiglylcarnitine
   L-carnitine + tiglyl-CoA <-> CoA + Tiglyl Carnitine  (cytosol)
   Genes: V3C99_010763
   Evidence: PMID 8930414, 14518824

115. Production of Hexanoylcarnitine
   hexanoyl-CoA + L-carnitine <-> CoA + Hexanoyl Carnitine  (cytosol)
   Genes: V3C99_010763
   Evidence: PMID 8214594, 8496747, 8491807

116. Production of Adipoylcarnitine
   L-carnitine + Adipoyl Coenzyme A <-> CoA + Adipoyl Carnitine  (cytosol)
   Genes: V3C99_010763

117. Transport of Adipoyl Carnitine into Cytosol
   Adipoyl Carnitine [peroxisome] <-> Adipoyl Carnitine [cytosol]
   Genes: V3C99_009636
   Evidence: PMID 18264800, 11001805, 10486279, 11257506

118. Production of Ocetenoylcarnitine
   L-carnitine + Octenoyl Coenzyme A <-> CoA + Octenoyl Carnitine  (cytosol)
   Genes: V3C99_010763
   Evidence: PMID 16046200

119. Production of Suberylcarnitine
   L-carnitine + Suberyl Coenzyme A <-> CoA + Suberyl Carnitine  (cytosol)
   Genes: V3C99_010763

120. Transport of Suberyl Carnitine into Cytosol
   Suberyl Carnitine [peroxisome] <-> Suberyl Carnitine [cytosol]
   Genes: V3C99_009636
   Evidence: PMID 18264800, 11001805, 10486279, 11257506

121. Formation of Dodecanedioyl Carnitine
   L-carnitine + Dodecanedioyl Coenzyme A <-> CoA + Dodecanedioyl Carnitine  (cytosol)
   Genes: V3C99_010763
   Evidence: PMID 16146704

122. Transport of Dodecanedioyl Carnitine into Cytosol
   Dodecanedioyl Carnitine [peroxisome] <-> Dodecanedioyl Carnitine [cytosol]
   Genes: V3C99_009636
   Evidence: PMID 18264800, 11001805, 10486279, 11257506

123. Succ->C4Dcc
   L-carnitine + succinyl-CoA <-> CoA + Succinyl Carnitine  (cytosol)
   Genes: V3C99_010763
   Evidence: PMID 15060085

124. Transport of Succinyl Carnitine into Cytosol
   Succinyl Carnitine [peroxisome] <-> Succinyl Carnitine [cytosol]
   Genes: V3C99_009636
   Evidence: PMID 18264800, 11001805, 10486279, 11257506

125. Production of Glutaryl Carnitine
   H+ + L-carnitine + glutaryl-CoA <-> CoA + Glutaryl Carnitine  (cytosol)
   Genes: V3C99_010763
   Evidence: PMID 16602100
   Note: http://www.perkinelmergenetics.com/GlutaricAcidemiaTypeI.html

126. (3-Hydroxyisovalerylcoa->3-Hydroxyisovalerylcarnitine)
   L-carnitine + 3-Hydroxyisovaleryl Coenzyme A <-> CoA + 3-Hydroxy-Isovaleryl Carnitine  (cytosol)
   Genes: V3C99_010763
   Evidence: PMID 8582058
   Note: http://www.perkinelmergenetics.com/3Hydroxy3MethylglutarylCoALyaseDeficiency.html

127. Transport of 11-Octadecenoyl Carnitine into the Mitochondrial Matrix
   L-carnitine + 11-Octadecenoyl Coenzyme A <-> CoA + 11-Octadecenoyl Carnitine  (cytosol)
   Genes: V3C99_010763
   Evidence: PMID 10856709, 9063439, 11257506

128. Transport of 11-Octadecenoyl Carnitine into the Mitochondrial Matrix
   11-Octadecenoyl Carnitine [cytosol] <-> 11-Octadecenoyl Carnitine [mitochondria]
   Genes: V3C99_009636
   Evidence: PMID 10856709, 9063439, 11257506

129. Transport of Octadecenoyl Coenzyme A into Mitochondrial Matrix
   L-carnitine + Octadecenoyl Coenzyme A <-> CoA + Octadecenoyl Carnitine (Hypothetical, Position Of Double Bond Unknown)  (cytosol)
   Genes: V3C99_010763
   Evidence: PMID 10856709, 9063439, 11257506

130. Transport of Octadecenoyl Coenzyme A into Mitochondrial Matrix
   Octadecenoyl Carnitine (Hypothetical, Position Of Double Bond Unknown) [cytosol] <-> Octadecenoyl Carnitine (Hypothetical, Position Of Double Bond Unknown) [mitochondria]
   Genes: V3C99_009636
   Evidence: PMID 10856709, 9063439, 11257506

131. Long-Chain-Acyl Coenzyme A Dehydrogenase, EC 2.3.1.86
   3-oxooleoyl-CoA + CoA -> acetyl-CoA + palmitoleoyl-CoA  (mitochondria)
   Genes: V3C99_000507 or V3C99_002456

132. Fatty Acid Beta Oxidation (C16:1->C14:1), Mitochondrial
   CoA + FAD + H2O + NAD+ + palmitoleoyl-CoA -> acetyl-CoA + FADH2 + H+ + NADH + 7-Tetradecenoyl Coenzyme A  (mitochondria)
   Genes: V3C99_002456 and V3C99_005832 and V3C99_013637
   Evidence: PMID 20195903, 20490924, 17143551

133. Fatty Acid Beta Oxidation (C14:1->C12:1), Mitochondrial
   CoA + FAD + H2O + NAD+ + 7-Tetradecenoyl Coenzyme A -> acetyl-CoA + FADH2 + H+ + NADH + 5-Dodecenoyl Coenzyme A  (mitochondria)
   Genes: V3C99_002456 and V3C99_005832 and V3C99_013637
   Evidence: PMID 20195903, 20490924, 17143551

134. Fatty Acid Beta Oxidation (C12:1->C10:1), Mitochondrial
   CoA + FAD + H2O + NAD+ + 5-Dodecenoyl Coenzyme A -> acetyl-CoA + FADH2 + H+ + NADH + trans-3-decenoyl-CoA  (mitochondria)
   Genes: (V3C99_014647 or V3C99_018939) and V3C99_000507 and V3C99_004001
   Evidence: PMID 20195903, 20490924, 17143551

135. Fatty Acid Beta Oxidation (C14:1->C14:1Oh), Mitochondrial
   FAD + H2O + 7-Tetradecenoyl Coenzyme A -> FADH2 + 3-Hydroxy Tetradecenoyl-7 Coenzyme A  (mitochondria)
   Genes: V3C99_005832 and V3C99_013637
   Evidence: PMID 21281499

136. Transport of 3-Hydroxytetradecenoyl Coenzyme A from Mitochondria into Cytosol
   3-Hydroxy Tetradecenoyl-7 Coenzyme A [mitochondria] <-> 3-Hydroxy Tetradecenoyl-7 Coenzyme A [cytosol]
   Genes: V3C99_005162 or V3C99_017680
   Evidence: PMID 20511713, 11859412, 16908521, 8001684

137. Production of 3-Hydroxyhexadecenoylcoa
   FAD + H2O + palmitoleoyl-CoA -> FADH2 + 3-Hydroxyhexadecenoyl Coenzyme A  (mitochondria)
   Genes: V3C99_005832 and V3C99_013637
   Evidence: PMID 9510849, 10657369

138. Transport of 3-Hydroxyhexadecenoylcoa from Mitochondria into the Cytosol
   3-Hydroxyhexadecenoyl Coenzyme A [mitochondria] <-> 3-Hydroxyhexadecenoyl Coenzyme A [cytosol]
   Genes: V3C99_005162 or V3C99_017680
   Evidence: PMID 20511713, 11859412, 16908521, 8001684

139. 3-Hydroxyacyl Coenzyme A Dehydrogenase, EC 1.1.1.35
   NAD+ + (3S)-3-hydroxylinoleoyl-CoA <-> H+ + NADH + 3-oxolinoleoyl-CoA  (cytosol)
   Evidence: PMID 7846063

140. Long-Chain-Fatty-Acid- Coenzyme A Ligase, EC 6.2.1.3
   ATP + CoA + linoleate -> AMP + linoleoyl-CoA + PPi  (mitochondria)
   Genes: V3C99_002871 or V3C99_019229
   Evidence: PMID 10479480, 10675551, 11707336, 9784915

141. Fatty Acid Beta Oxidation (C18:2->C18:2Oh), Mitochondrial
   FAD + H2O + linoleoyl-CoA -> FADH2 + 3-Hydroxyoctadecadienoyl Coenzyme A  (mitochondria)
   Genes: V3C99_005832 and V3C99_013637
   Evidence: PMID 9510849

142. Transport of 3-Hydroxyoctadecadienoyl Coenzyme A from Mitochondria into Cytosol
   3-Hydroxyoctadecadienoyl Coenzyme A [mitochondria] <-> 3-Hydroxyoctadecadienoyl Coenzyme A [cytosol]
   Genes: V3C99_005162 or V3C99_017680
   Evidence: PMID 20511713, 11859412, 16908521, 8001684

143. Long-Chain-Fatty-Acid- Coenzyme A Ligase, EC 6.2.1.3
   ATP + CoA + linoleate -> AMP + linoleoyl-CoA + PPi  (peroxisome)
   Genes: V3C99_002871 or V3C99_019229
   Evidence: PMID 10479480, 10675551, 11707336, 9784915

144. Palmitoyl Coenzyme A:L-Carnitine O-Palmitoyltransferase, EC 2.3.1.21
   L-carnitine + linoleoyl-CoA -> CoA + linoleic-carnitine  (peroxisome)
   Genes: V3C99_010763
   Evidence: PMID 1735445, 1988962, 2355017, 6361812, 7892212

145. 3-Hydroxyacyl Coenzyme A Dehydrogenase, EC 1.1.1.35
   NAD+ + (3S)-3-hydroxy-cis,cis-palmito-7,10-dienoyl-CoA <-> H+ + NADH + 3-oxo-cis,cis-7,10-hexadecadienoyl-CoA  (cytosol)
   Evidence: PMID 10407780, 7775433

146. 3-Hydroxyacyl Coenzyme A Dehydrogenase, EC 1.1.1.35
   NAD+ + 3(S)-hydroxy-(5Z,8Z)-tetradecadienoyl-CoA <-> H+ + NADH + 3-oxo-cis,cis-5,8-tetradecadienoyl-CoA  (cytosol)
   Evidence: PMID 11451959

147. 3-Hydroxyacyl Coenzyme A Dehydrogenase, EC 1.1.1.35
   NAD+ + (3S)-3-hydroxydodec-cis-6-enoyl-CoA <-> H+ + NADH + 3-oxolaur-6-cis-enoyl-CoA  (cytosol)
   Evidence: PMID 11451959

148. 3-Hydroxyacyl Coenzyme A Dehydrogenase, EC 1.1.1.35
   NAD+ + (S)-3-hydroxypalmitoleoyl-CoA <-> H+ + NADH + 3-oxopalmitoleoyl-CoA  (cytosol)
   Evidence: PMID 11427448, 7923814, 8319713, 9920399

149. 3-Hydroxyacyl Coenzyme A Dehydrogenase, EC 1.1.1.35
   NAD+ + cis-(3S)-hydroxytetradec-7-enoyl-CoA <-> H+ + NADH + 3-oxomyrist-7-enoyl-CoA  (cytosol)
   Evidence: PMID 11427448, 7923814, 8319713, 9920399

150. 3-Hydroxyacyl Coenzyme A Dehydrogenase, EC 1.1.1.35
   NAD+ + 3(S)-3-Hydroxydodecen-(5Z)-Oyl Coenzyme A <-> H+ + NADH + 3-Oxolaur-Cis-5-Enoyl Coenzyme A  (cytosol)
   Evidence: PMID 11427448

151. 3-Hydroxyacyl Coenzyme A Dehydrogenase, EC 1.1.1.35
   NAD+ + 3(S)-3-Hydroxydodecen-(5Z)-Oyl Coenzyme A <-> H+ + NADH + 3-Oxolaur-Cis-5-Enoyl Coenzyme A  (peroxisome)
   Genes: V3C99_011642
   Evidence: PMID 11427448

152. Long-Chain-Fatty-Acid- Coenzyme A Ligase, EC 6.2.1.3
   ATP + CoA + palmitolate -> AMP + palmitoleoyl-CoA + PPi  (mitochondria)
   Genes: V3C99_002871 or V3C99_019229
   Evidence: PMID 10479480, 9784915

153. Long-Chain-Fatty-Acid- Coenzyme A Ligase, EC 6.2.1.3
   ATP + CoA + palmitolate -> AMP + palmitoleoyl-CoA + PPi  (peroxisome)
   Genes: V3C99_002871 or V3C99_019229
   Evidence: PMID 10479480, 9784915

154. MAR03291, EC 1.3.99.3
   FADH2 + Trans,Cis-Dodeca-2,5-Dienoyl Coenzyme A <-> (5Z)-dodecenoyl-CoA + FAD  (mitochondria)
   Genes: V3C99_001197 or V3C99_009513 or V3C99_014905
   Evidence: PMID 1047780, 11135616, 8973539

155. MAR03295, EC 1.3.99.3
   FADH2 + Trans,Cis-Dodeca-2,5-Dienoyl Coenzyme A <-> (5Z)-dodecenoyl-CoA + FAD  (peroxisome)
   Genes: V3C99_007326 or V3C99_009513
   Evidence: PMID 1047780, 11135616, 8973539

156. Enoyl Coenzyme A Hydratase, EC 4.2.1.17
   H2O + Trans,Cis-Dodeca-2,5-Dienoyl Coenzyme A <-> 3(S)-3-Hydroxydodecen-(5Z)-Oyl Coenzyme A  (mitochondria)
   Genes: V3C99_002456 or V3C99_004001 or V3C99_005832
   Evidence: PMID 10407780, 7923814, 9568246, 9920399

157. 3-Hydroxyacyl Coenzyme A Dehydrogenase, EC 1.1.1.35
   NAD+ + 3(S)-3-Hydroxydodecen-(5Z)-Oyl Coenzyme A <-> H+ + NADH + 3-Oxolaur-Cis-5-Enoyl Coenzyme A  (mitochondria)
   Genes: V3C99_005832 or V3C99_009075
   Evidence: PMID 11427448

158. Acyl Coenzyme A Oxidase, EC 1.3.3.6
   arachidonyl-CoA + O2 -> 2-trans-cis,cis,cis,cis-4,8,11,14-eicosapentaenoyl-CoA + H2O2  (mitochondria)
   Genes: V3C99_009513
   Evidence: PMID 10407780, 7775433

159. Acyl Coenzyme A Oxidase, EC 1.3.3.6
   cis,cis-myristo-5,8-dienoyl-CoA + O2 -> H2O2 + trans-2-cis,cis-5,8-tetradecatrienoyl-CoA  (mitochondria)
   Genes: V3C99_009513
   Evidence: PMID 10407780, 7775433

160. Dodecenoyl Coenzyme A Isomerase, EC 5.3.3.8
   trans-2-cis,cis-5,8-tetradecatrienoyl-CoA <-> (3E,5Z,8Z)-Tetradecatrienoyl Coenzyme A  (mitochondria)
   Genes: V3C99_013502
   Evidence: PMID 10407780, 7775433

161. 2,4-Dienoyl Coenzyme A Reductase (NADPH), EC 1.3.1.34
   H+ + NADPH + Trans-2-Cis,Cis-4,8-Tetradecatrienoyl Coenzyme A <-> NADP+ + Trans-3-Cis-8-Tetradecadienoyl Coenzyme A  (mitochondria)
   Genes: V3C99_011015
   Evidence: PMID 10407780, 7775433

162. Dodecenoyl Coenzyme A Isomerase, EC 5.3.3.8
   Trans-2-Cis-8-Tetradecadienoyl Coenzyme A <-> Trans-3-Cis-8-Tetradecadienoyl Coenzyme A  (mitochondria)
   Genes: V3C99_013502
   Evidence: PMID 10407780, 7775433

163. Enoyl Coenzyme A Hydratase, EC 4.2.1.17
   H2O + Trans-2-Cis-8-Tetradecadienoyl Coenzyme A <-> (3S)-3-Hydroxy-Cis-8-Tetradecenoyl Coenzyme A  (mitochondria)
   Genes: V3C99_002456 or V3C99_004001 or V3C99_005832
   Evidence: PMID 10407780, 7775433

164. 3-Hydroxyacyl Coenzyme A Dehydrogenase, EC 1.1.1.35
   NAD+ + (3S)-3-Hydroxy-Cis-8-Tetradecenoyl Coenzyme A <-> H+ + NADH + 3-Oxo-Cis-8-Tetradecenoyl Coenzyme A  (mitochondria)
   Genes: V3C99_005832 or V3C99_009075
   Evidence: PMID 10407780, 7775433

165. MAR03385, EC 1.2.1.3
   3(S)-2-Hydroxyphytanoyl Coenzyme A <-> 2(S)-pristanal + formyl-CoA  (peroxisome)
   Genes: V3C99_011030
   Evidence: PMID 10468558

166. Phytanate- Coenzyme A Ligase, EC 6.2.1.24
   ATP + CoA + (3S)-phytanic acid -> AMP + PPi + 3(S)-Phytanoyl Coenzyme A  (cytosol)
   Evidence: PMID 11356164

167. MAR03390, EC 1.14.13.30
   (2R)-pristanic acid + ATP + CoA -> AMP + PPi + (2R)-pristanoyl-CoA  (cytosol)
   Evidence: PMID 11356164

168. MAR03399, EC 3.3.2.9
   (6Z,9Z,12Z,15Z)-octadecatetraenoyl-CoA + H+ + malonyl-CoA -> CO2 + CoA + 3-keto-eicosa-8,11,14,17-all-cis-tetraenoyl-CoA  (endoplasmic reticulum)
   Genes: V3C99_007688
   Evidence: PMID 10970790

169. MAR03404, EC 1.2.1.48
   (5Z,8Z,11Z,14Z,17Z)-eicosapentaenoyl-CoA + H+ + malonyl-CoA -> CO2 + CoA + 3-oxo-docosa-7,10,13,16,19-all-cis-pentaenoyl-CoA  (endoplasmic reticulum)
   Genes: V3C99_007688
   Evidence: PMID 10970790

170. MAR03415, EC 1.1.1.35
   (7Z,10Z,13Z,16Z,19Z)-docosapentaenoyl-CoA + H+ + malonyl-CoA -> CO2 + CoA + 3-oxo-all-cis-6,9,12,15,18-tetracosapentaenoyl-CoA  (endoplasmic reticulum)
   Genes: V3C99_007688
   Evidence: PMID 10970790

171. MAR03437
   (4Z,7Z,10Z,13Z,16Z,19Z)-docosahexaenoyl-CoA + 3 H+ + NADPH <-> (7Z,10Z,13Z,16Z)-docosatetraenoyl-CoA + NADP+  (cytosol)
   Evidence: PMID 10970790

172. MAR03439
   (7Z,10Z,13Z,16Z)-docosatetraenoyl-CoA + malonyl-CoA -> CO2 + CoA + H+ + 3-oxo-all-cis-6,9,12,15,18-tetracosapentaenoyl-CoA  (cytosol)
   Genes: V3C99_007688
   Evidence: PMID 10970790

173. MAR03440, EC 1.1.1.50
   (7Z,10Z,13Z,16Z)-docosatetraenoyl-CoA + malonyl-CoA -> CO2 + CoA + H+ + 3-oxo-all-cis-6,9,12,15,18-tetracosapentaenoyl-CoA  (endoplasmic reticulum)
   Genes: V3C99_007688
   Evidence: PMID 10970790

174. MAR03443, EC 1.1.1.145
   arachidonyl-CoA + H+ + malonyl-CoA -> CO2 + CoA + 3-oxo-docosa-7,10,13,16-all-cis-tetraenoyl-CoA  (endoplasmic reticulum)
   Genes: V3C99_007688
   Evidence: PMID 10970790

175. MAR03485
   H+ + linoleoyl-CoA + malonyl-CoA -> CO2 + CoA + 3-oxoeicosa-cis,cis-11,14-dienoyl-CoA  (endoplasmic reticulum)
   Genes: V3C99_007688
   Evidence: PMID 10970790

176. MAR03494
   dihomo-gamma-linolenoyl-CoA + H+ + malonyl-CoA -> CO2 + CoA + 3-oxo-docosa-cis,cis,cis-10,13,16-trienoyl-CoA  (endoplasmic reticulum)
   Genes: V3C99_007688
   Evidence: PMID 10970790

177. MAR03500
   (8Z,11Z,14Z,17Z)-eicosatetraenoyl-CoA + H+ + malonyl-CoA -> CO2 + CoA + 3-oxo-docosa-10,13,16,19-all-cis-tetraenoyl-CoA  (endoplasmic reticulum)
   Genes: V3C99_007688
   Evidence: PMID 10970790

178. MAR03516
   10,13,16,19-docosatetraenoyl-CoA + H+ + malonyl-CoA -> CO2 + CoA + 3-oxo-tetracosa-12,15,18,21-all-cis-tetraenoyl-CoA  (endoplasmic reticulum)
   Genes: V3C99_007688
   Evidence: PMID 10970790